FMN biosynthesis in Rhodosalinus halophilus

Class: Cofactor biosynthesis. Proteins placed by automatic annotation (unreviewed entries).

Sub-pathway: FMN from riboflavin (ATP route)
Step 1 of 1: riboflavin kinase (EC 2.7.1.26); FAD synthase (EC 2.7.7.2). Genes: DRV85_04635 (A0A365UDD9)
  riboflavin + ATP = FMN + ADP + H(+) [RHEA:14357]
  FMN + ATP + H(+) = FAD + diphosphate [RHEA:17237]
